Pathogenic Escherichia coli infection - Dipodomys merriami (Merriam's kangaroo rat)
KEGG pathway dmer05130
Organism: Dipodomys merriami (Merriam's kangaroo rat) (Eukaryotes > Animals > Mammals > Rodents)
Derived from the reference map by orthology, which does not show that the pathway is active here.
Only part of this genome's gene assignments is listed here.
Class: Human Diseases > Infectious disease: bacterial

Interactions and regulation (reference wiring, genes placed by orthology)
  Key: -> activation, -| inhibition, => induced expression, =| repressed expression, --- binding, -+- dissociation, ..> indirect effect, -/- lost interaction, ... state change.
  Src -> 138812110 [FCGR2A] (phosphorylation)
  138812110 [FCGR2A] -> Rac1 (indirect effect)
  Rac1 -> the complex of Wasf1/Wasf2/Wasf3 + Abi1 + Nckap1/Nckap1l + Cyfip2/Cyfip1
  Cyth1 group (Cyth1, Cyth4, Cyth2, Cyth3) -> Arf6/138839103 [ARF6]
  Arf6/138839103 [ARF6] -> 138810734 [ARF1_2]
  138810734 [ARF1_2] -> the complex of Wasf1/Wasf2/Wasf3 + Abi1 + Nckap1/Nckap1l + Cyfip2/Cyfip1
  138813242 [ARHGEF1] -> Cdc42
  Cdc42 -> Actg1/Actb (indirect effect)
  Wasf1/Wasf2/Wasf3 -> Actr2 group (Actr2, Actr3b, Actr3, Arpc5l, Arpc5, Arpc1a, Arpc1b, Arpc2, 138840926 [ARPC3], 138835568 [ARPC2])
  Actr2 group -> Actg1/Actb
  Myo1a group (Myo1a, Myo1h, Myo1e, Myo1b, Myo1f, Myo1g, Myo1d, Myo1c, Myo5a, Myo5c, Myo5b, Myo6, Myo10, Myh14, 138829827 [MYO1]) --- Actg1/Actb
  Rac1 -> Wasf2
  Wasf2 -> Actr2 group
  F2 -> Lpar1/Lpar2/138839491 [LPAR4]
  Lpar1/Lpar2/138839491 [LPAR4] -> Gna12/Gna13
  Gna12/Gna13 -> Arhgef11/138813242 [ARHGEF1]
  1-Acyl-sn-glycerol 3-phosphate -> Lpar1/Lpar2/138839491 [LPAR4]
  Nherf1 -> Ezr
  Cdc42 -> Wasl
  Wasl -> Actr2 group
  Il1b -> Il1r1
  Il1r1 -> the complex of Myd88 + Tirap/138826587 [TIRAP]
  Nck1 -> Wipf3/Wipf1/Wipf2
  Wipf3/Wipf1/Wipf2 -> Wasl
  Lipopolysaccharide -> Tlr4
  Tlr4 -> the complex of Myd88 + Tirap/138826587 [TIRAP]
  Myd88 -> Irak1/Irak4
  Irak1/Irak4 -> Traf6
  Traf6 -> the complex of Tab1/Tab2/Tab3 + Map3k7
  the complex of Tab1/Tab2/Tab3 + Map3k7 -> the complex of Ikbkb + Chuk + Ikbkg (phosphorylation)
  the complex of Tab1/Tab2/Tab3 + Map3k7 -> Mapk1/138841723 [ERK]; Mapk9/Mapk10/Mapk8; Mapk12/Mapk13/Mapk14 (indirect effect)
  the complex of Ikbkb + Chuk + Ikbkg phosphorylates Nfkbia
  Nfkbia -+- the complex of 138818806 [RELA] + Nfkb1
  the complex of 138818806 [RELA] + Nfkb1 => Tnf; Il1b; Il6; Cxcl8
  Mapk9/Mapk10/Mapk8 -> Fos/Jun (phosphorylation)
  Fos/Jun => Tnf; Il1b; Il6; Cxcl8
  Mapk1/138841723 [ERK] -> Fos/Jun (phosphorylation)
  Mapk12/Mapk13/Mapk14 -> Fos/Jun (phosphorylation)
  Tnf -> Tnfrsf1a
  Tnfrsf1a -> 138815423 [TRADD]; the complex of Fadd + 138815423 [TRADD]
  138815423 [TRADD] -> Traf2
  Traf2 -> Ripk1
  Ripk1 -> the complex of Tab1/Tab2/Tab3 + Map3k7
  the complex of Fadd + 138815423 [TRADD] -> Casp8
  Casp8 -> Casp3; Casp7
  Gapdh/138835303 [GAPDH] -> Traf2
  138818231 [TNFSF6]/138819730 [TNFSF6] -> Fas
  Fas -> Fadd
  Fadd -> Casp8
  Tmbim6 -| Bak1; Bax
  Abcf2 -| Casp9/138814823 [CASP9] (indirect effect)
  Casp9/138814823 [CASP9] -> Casp3; Casp7
  Naip -> Nlrp4
  Lipopolysaccharide -> 138821380 [CASP4]/138838828 [CASP4]

Genes
  Gapdh (138815618): glyceraldehyde 3-phosphate dehydrogenase (phosphorylating) [K00134; EC 1.2.1.12]
  138835303: glyceraldehyde 3-phosphate dehydrogenase (phosphorylating) [K00134; EC 1.2.1.12]
  F2 (138833930): coagulation factor II (thrombin) [K01313; EC 3.4.21.5]
  Bax (138812814): (RefSeq) apoptosis regulator BAX [K02159]
  Casp3 (138823254): caspase 3 [K02187; EC 3.4.22.56]
  Fadd (138818686): FAS-associated death domain protein [K02373]
  Nfkb1 (138826947): nuclear factor NF-kappa-B p105 subunit [K02580]
  Ripk1 (138828486): receptor-interacting serine/threonine-protein kinase 1 [K02861; EC 2.7.11.1]
  Tnf (138827774): (RefSeq) tumor necrosis factor [K03156]
  Tnfrsf1a (138815608): (RefSeq) tumor necrosis factor receptor superfamily member 1A [K03158]
  138815423: tumor necrosis factor receptor type 1-associated DEATH domain protein-like [K03171]
  Traf2 (138822326): TNF receptor-associated factor 2 [K03173; EC 2.3.2.27]
  Traf6 (138833973): TNF receptor-associated factor 6 [K03175; EC 2.3.2.27]
  138839491: lysophosphatidic acid receptor 4 [K04275]
  Lpar1 (138819889): lysophosphatidic acid receptor 1 [K04289]
  Lpar2 (138817806): lysophosphatidic acid receptor 2 [K04291]
  Gna12 (138834761): guanine nucleotide-binding protein subunit alpha-12 [K04346]
  Mapk1 (138808266): mitogen-activated protein kinase 1 [K04371; EC 2.7.11.24]
  138841723: mitogen-activated protein kinase 3 [K04371; EC 2.7.11.24]
  Fos (138832169): proto-oncogene protein c-fos [K04379]
  Il1r1 (138804325): (RefSeq) interleukin-1 receptor type 1 isoform X1 [K04386]
  138818231: tumor necrosis factor ligand superfamily member 6-like [K04389]
  138819730: tumor necrosis factor ligand superfamily member 6-like [K04389]
  Fas (138826105): (RefSeq) tumor necrosis factor receptor superfamily member 6 [K04390]
  Rac1 (138834790): Ras-related C3 botulinum toxin substrate 1 [K04392]
  Cdc42 (138838333): cell division control protein 42 [K04393]
  138821380: caspase-4-like isoform X1 [K04394; EC 3.4.22.57, 3.4.22.64]
  138838828: caspase-4-like isoform X1 [K04394; EC 3.4.22.57, 3.4.22.64]
  Casp7 (138803887): caspase 7 [K04397; EC 3.4.22.60]
  Casp8 (138809266): caspase 8 [K04398; EC 3.4.22.61]
  138814823: caspase 9 [K04399; EC 3.4.22.62]
  Casp9 (138838413): caspase 9 [K04399; EC 3.4.22.62]
  Tab1 (138811759): TAK1-binding protein 1 [K04403]
  Tab2 (138819290): TAK1-binding protein 2 [K04404]
  Pak1 (138836372): p21-activated kinase 1 [K04409; EC 2.7.11.1]
  Pak2 (138832253): p21-activated kinase 2 [K04410; EC 2.7.11.1]
  Map3k7 (138819394): mitogen-activated protein kinase kinase kinase 7 [K04427; EC 2.7.11.25]
  Mapk9 (138807956): mitogen-activated protein kinase 8/9/10 (c-Jun N-terminal kinase) [K04440; EC 2.7.11.24]
  Mapk10 (138820600): mitogen-activated protein kinase 8/9/10 (c-Jun N-terminal kinase) [K04440; EC 2.7.11.24]
  Mapk8 (138825964): mitogen-activated protein kinase 8/9/10 (c-Jun N-terminal kinase) [K04440; EC 2.7.11.24]
  Mapk12 (138811934): p38 MAP kinase [K04441; EC 2.7.11.24]
  Mapk13 (138828128): p38 MAP kinase [K04441; EC 2.7.11.24]
  Mapk14 (138828129): p38 MAP kinase [K04441; EC 2.7.11.24]
  Jun (138803313): transcription factor AP-1 [K04448]
  Chuk (138809011): inhibitor of nuclear factor kappa-B kinase subunit alpha [K04467; EC 2.7.11.10]
  Rock1 (138832094): Rho-associated protein kinase 1 [K04514; EC 2.7.11.39]
  Il1b (138821217): (RefSeq) interleukin-1 beta [K04519]
  Gna13 (138807400): guanine nucleotide-binding protein subunit alpha-13 [K04639]
  Tnfsf10 (138806480): (RefSeq) tumor necrosis factor ligand superfamily member 10 [K04721]
  Myd88 (138841649): myeloid differentiation primary response protein MyD88 [K04729]
  Irak1 (138839972): interleukin-1 receptor-associated kinase 1 [K04730; EC 2.7.11.1]
  Irak4 (138839718): interleukin-1 receptor-associated kinase 4 [K04733; EC 2.7.11.1]
  Nfkbia (138830337): NF-kappa-B inhibitor alpha [K04734]
  138818806: transcription factor p65 isoform X1 [K04735]
  138826587: toll-interleukin 1 receptor (TIR) domain-containing adaptor protein [K05403]
  Tirap (138838876): toll-interleukin 1 receptor (TIR) domain-containing adaptor protein [K05403]
  Il6 (138810239): (RefSeq) interleukin-6 [K05405]
  Il18 (138838935): (RefSeq) interleukin-18 [K05482]
  Baiap2 (138833235): BAI1-associated protein 2 [K05627]
  Actg1 (138833242): actin beta/gamma 1 [K05692]
  Actb (138834776): actin beta/gamma 1 [K05692]
  Fyn (138828669): tyrosine-protein kinase Fyn [K05703; EC 2.7.10.2]
  Src (138816965): tyrosine-protein kinase Src [K05704; EC 2.7.10.2]
  Itgb1 (138805703): integrin beta 1 [K05719]
  Pak3 (138840124): p21-activated kinase 3 [K05733; EC 2.7.11.1]
  Wasf2 (138838237): WAS protein family, member 2 [K05748]
  Cyfip2 (138807985): cytoplasmic FMR1 interacting protein [K05749]
  Cyfip1 (138841966): cytoplasmic FMR1 interacting protein [K05749]
  Nckap1 (138825183): NCK-associated protein 1 [K05750]
  Nckap1l (138841532): NCK-associated protein 1 [K05750]
  Wasf1 (138819255): WAS protein family, member 1 [K05753]
  Arpc5l (138821287): actin related protein 2/3 complex, subunit 5 [K05754]
  Arpc5 (138835761): actin related protein 2/3 complex, subunit 5 [K05754]
  138840926: actin-related protein 2/3 complex subunit 3 [K05756]
  Arpc1a (138834821): actin related protein 2/3 complex, subunit 1A/1B [K05757]
  Arpc1b (138834822): actin related protein 2/3 complex, subunit 1A/1B [K05757]
  Arpc2 (138823806): actin related protein 2/3 complex, subunit 2 [K05758]
  138835568: actin related protein 2/3 complex, subunit 2 [K05758]
  Wasf3 (138814147): WAS protein family, member 3 [K06083]
  138803276: claudin [K06087]
  Cldn11 (138806490): claudin [K06087]
  Cldn5 (138808303): claudin [K06087]
  Cldn12 (138809658): claudin [K06087]
  Cldn7 (138813255): claudin [K06087]
  Cldn10 (138814020): claudin [K06087]
  138814486: claudin [K06087]
  138814487: claudin [K06087]
  Cldn20 (138819280): claudin [K06087]
  138823044: claudin [K06087]
  Cldn22 (138823119): claudin [K06087]
  Cldn23 (138823206): claudin [K06087]
  Cldn18 (138823566): claudin [K06087]
  Cldn19 (138823602): claudin [K06087]
  Cldn34 (138823767): claudin [K06087]
  138825474: claudin [K06087]
  138825475: claudin [K06087]
  Cldn16 (138831643): claudin [K06087]
  Cldn17 (138831746): claudin [K06087]
  Cldn14 (138831789): claudin [K06087]
  Cldn1 (138832224): claudin [K06087]
  Cldn8 (138832476): claudin [K06087]
  Cldn3 (138836887): claudin [K06087]
  Cldn4 (138836888): claudin [K06087]
  Cldn25 (138838735): claudin [K06087]
  Cldn2 (138840147): claudin [K06087]
  Ocln (138832978): occludin [K06088]
  Cttn (138818673): cortactin [K06106]
  Hcls1 (138832320): cortactin [K06106]
  Abcf2 (138809947): ATP-binding cassette, subfamily F, member 2 [K06185]
  138812110: low affinity immunoglobulin gamma Fc receptor II-a [K06472]
  Abl1 (138822226): abelson tyrosine-protein kinase 1 [K06619; EC 2.7.10.2]
  Ikbkb (138823137): inhibitor of nuclear factor kappa-B kinase subunit beta [K07209; EC 2.7.11.10]
  Ikbkg (138839958): inhibitor of nuclear factor kappa-B kinase subunit gamma [K07210]
  Nck1 (138816009): NCK adaptor protein 1 [K07365]
  138840327: tubulin alpha-1A chain [K07374]
  138840336: tubulin alpha-1C chain [K07374]
  Tubb3 (138803754): tubulin beta-3 chain isoform X1 [K07375]
  138805391: tubulin beta-2 chain-like isoform X1 [K07375]
  138810927: tubulin beta-2 chain-like isoform X1 [K07375]
  138814870: tubulin beta-2 chain-like isoform X1 [K07375]
  138819623: tubulin beta-2 chain-like [K07375]
  Tubb6 (138832137): tubulin beta-6 chain [K07375]
  Rab1a (138815245): Ras-related protein Rab-1A [K07874]
  138828882: Ras-related protein Rab-1A [K07874]
  138810734: ADP-ribosylation factor 1 [K07937]
  Arf6 (138830864): ADP-ribosylation factor 6 [K07941]
  138839103: ADP-ribosylation factor 6 [K07941]
  Ezr (138819135): ezrin [K08007]
  Cxcl8 (138820549): (RefSeq) interleukin-8 [K10030]
  Tlr4 (138820739): toll-like receptor 4 [K10160]
  Myh14 (138812763): myosin-14 isoform X1 [K10352]
  Myo1a (138803171): myosin I [K10356]
  Myo1h (138808439): myosin I [K10356]
  Myo1e (138808952): myosin I [K10356]
  Myo1b (138809217): myosin I [K10356]
  Myo1f (138813885): myosin I [K10356]
  Myo1g (138822067): myosin I [K10356]
  138829827: myosin I [K10356]
  Myo1d (138830663): myosin I [K10356]
  Myo1c (138830756): myosin I [K10356]
  Myo5a (138808990): myosin V [K10357]
  Myo5c (138808991): myosin V [K10357]
  Myo5b (138831997): myosin V [K10357]
  Myo6 (138819063): myosin VI [K10358]
  138813254: nucleolin [K11294]
  Nucleolin (138822261): nucleolin [K11294]
  138813242: Rho guanine nucleotide exchange factor 1 [K12330]
  Arhgef11 (138805431): Rho guanine nucleotide exchange factor 11 [K12331]
  Myo10 (138841497): myosin X [K12559]
  Tab3 (138840420): TAK1-binding protein 3 [K12793]
  Naip (138832976): baculoviral IAP repeat-containing protein 1 [K12807]
  Nherf1 (138807367): (RefSeq) Na(+)/H(+) exchange regulatory cofactor NHE-RF1 [K13365]
  Sec24a (138807926): protein transport protein SEC24 [K14007]
  Sec24c (138825905): protein transport protein SEC24 [K14007]
  Sec24b (138826983): protein transport protein SEC24 [K14007]
  Sec24d (138827010): protein transport protein SEC24 [K14007]
  Bak1 (138828159): (RefSeq) bcl-2 homologous antagonist/killer [K14021]
  Actr2 (138815243): actin-related protein 2 [K17260]
  Rock2 (138822479): Rho-associated protein kinase 2 [K17388; EC 2.7.11.39]
  Cyth1 (138807279): cytohesin [K18441]
  Cyth4 (138811711): cytohesin [K18441]
  Cyth2 (138812836): cytohesin [K18441]
  Cyth3 (138834794): cytohesin [K18441]
  Actr3b (138809961): actin-related protein 3 [K18584]
  Actr3 (138828344): actin-related protein 3 [K18584]
  Wipf3 (138809466): WAS/WASL-interacting protein [K19475]
  Wipf1 (138825914): WAS/WASL-interacting protein [K19475]
  Wipf2 (138831045): WAS/WASL-interacting protein [K19475]
  Baiap2l1 (138834809): BAI1-associated protein 2-like protein 1 [K20127]
  Tmed10 (138832173): p24 family protein delta-1 [K20352]
  Tmbim6 (138840417): Bax inhibitor 1 [K21889]
  Nlrp4 (138812505): NACHT, LRR and PYD domains-containing protein 4 [K22265]
  Wasl (138809756): neural Wiskott-Aldrich syndrome protein [K23612]
  Abi1 (138810883): abl interactor 1 [K23649]
